# Lipid metabolism > lipid trafficking > peroxisomal fatty acid transporter (PXA1)

Organism: Eragrostis curvula
Source: MapMan bin assignment (PLAZA 5.0)

Genes assigned to this bin (2):
- EJB05_18948
- EJB05_34509

Identifier: 5.8.4
Parent bin: Lipid metabolism > lipid trafficking
